A KEGG organism pathway
Organism: Rickettsia japonica (Prokaryotes > Bacteria > Alphaproteobacteria > Rickettsia)
Genes are placed on KEGG's reference pathway by orthology. The organism may not use every step.

## Reaction sequence 1
Step 1: Acetyl-CoA + Oxaloacetate <=> Citrate. Citrate + CoA <=> Acetyl-CoA + H2O + Oxaloacetate (R00351, EC 2.3.3.1). Catalysed by citrate synthase: gltA (RJP_0961).
Step 2: Citrate <=> Isocitrate. Citrate <=> cis-Aconitate + H2O (R01325, EC 4.2.1.3). Catalysed by aconitate hydratase A / 2-methylisocitrate dehydratase: acnA (RJP_0910). Then: Isocitrate <=> cis-Aconitate + H2O (R01900, EC 4.2.1.3). Catalysed by aconitate hydratase A / 2-methylisocitrate dehydratase: acnA. Alternatively: Citrate <=> Isocitrate (R01324, EC 4.2.1.3). Catalysed by aconitate hydratase A / 2-methylisocitrate dehydratase: acnA.
Step 3: Isocitrate => 2-Oxoglutarate. Isocitrate + NADP+ <=> Oxalosuccinate + NADPH + H+ (R01899, EC 1.1.1.42). Catalysed by isocitrate dehydrogenase: icd (RJP_0282). Then: Oxalosuccinate <=> 2-Oxoglutarate + CO2 (R00268, EC 1.1.1.42). Catalysed by isocitrate dehydrogenase: icd. Alternatively: Isocitrate + NADP+ <=> 2-Oxoglutarate + CO2 + NADPH + H+ (R00267, EC 1.1.1.42). Catalysed by isocitrate dehydrogenase: icd.
Step 4: 2-Oxoglutarate + Enzyme N6-(lipoyl)lysine => [Dihydrolipoyllysine-residue succinyltransferase] S-succinyldihydrolipoyllysine. 2-Oxoglutarate + Thiamin diphosphate <=> 3-Carboxy-1-hydroxypropyl-ThPP + CO2 (R00621, EC 1.2.4.2). Catalysed by 2-oxoglutarate dehydrogenase E1 component: sucA (RJP_0186). Then: 3-Carboxy-1-hydroxypropyl-ThPP + Enzyme N6-(lipoyl)lysine <=> [Dihydrolipoyllysine-residue succinyltransferase] S-succinyldihydrolipoyllysine + Thiamin diphosphate (R03316, EC 1.2.4.2). Catalysed by 2-oxoglutarate dehydrogenase E1 component: sucA. Alternatively: 2-Oxoglutarate + Enzyme N6-(lipoyl)lysine <=> [Dihydrolipoyllysine-residue succinyltransferase] S-succinyldihydrolipoyllysine + CO2 (R01700, EC 1.2.4.2). Catalysed by 2-oxoglutarate dehydrogenase E1 component: sucA.
Step 5: [Dihydrolipoyllysine-residue succinyltransferase] S-succinyldihydrolipoyllysine <=> Succinyl-CoA + Enzyme N6-(dihydrolipoyl)lysine. Succinyl-CoA + Enzyme N6-(dihydrolipoyl)lysine <=> CoA + [Dihydrolipoyllysine-residue succinyltransferase] S-succinyldihydrolipoyllysine (R02570, EC 2.3.1.61). Catalysed by 2-oxoglutarate dehydrogenase E2 component (dihydrolipoamide succinyltransferase): sucB (RJP_0185).
Step 6: Enzyme N6-(dihydrolipoyl)lysine <=> Enzyme N6-(lipoyl)lysine. Enzyme N6-(dihydrolipoyl)lysine + NAD+ <=> Enzyme N6-(lipoyl)lysine + NADH + H+ (R07618, EC 1.8.1.4). Catalysed by dihydrolipoyl dehydrogenase: lpdA2 (RJP_0556), pdhD (RJP_0916).
Step 7: Succinyl-CoA <=> Succinate. ATP + Succinate + CoA <=> ADP + Orthophosphate + Succinyl-CoA (R00405, EC 6.2.1.5). Catalysed by succinyl-CoA synthetase alpha subunit: sucD (RJP_0463); succinyl-CoA synthetase beta subunit: sucC (RJP_0464).
Step 8: Succinate <=> Fumarate. Quinone + Succinate <=> Hydroquinone + Fumarate (R02164, EC 1.3.5.1). Catalysed by succinate dehydrogenase flavoprotein subunit: sdhA (RJP_0132); succinate dehydrogenase iron-sulfur subunit: sdhB (RJP_0043); succinate dehydrogenase cytochrome b subunit: sdhC (RJP_0130); succinate dehydrogenase membrane anchor subunit: sdhD (RJP_0131).
Step 9: Fumarate <=> (S)-Malate. (S)-Malate <=> Fumarate + H2O (R01082, EC 4.2.1.2). Catalysed by fumarate hydratase, class II: fumC (RJP_0768).
Step 10: (S)-Malate <=> Oxaloacetate. (S)-Malate + NAD+ <=> Oxaloacetate + NADH + H+ (R00342, EC 1.1.1.37). Catalysed by malate dehydrogenase: mdh (RJP_0405).

## Reaction sequence 2
Step 1: Pyruvate + Thiamin diphosphate => 2-(alpha-Hydroxyethyl)thiamine diphosphate. Pyruvate + Thiamin diphosphate <=> 2-(alpha-Hydroxyethyl)thiamine diphosphate + CO2 (R00014, EC 1.2.4.1). Catalysed by pyruvate dehydrogenase E1 component subunit alpha: pdhA (RJP_0277); pyruvate dehydrogenase E1 component subunit beta: pdhB (RJP_0278).
Step 2: 2-(alpha-Hydroxyethyl)thiamine diphosphate + Enzyme N6-(lipoyl)lysine <=> [Dihydrolipoyllysine-residue acetyltransferase] S-acetyldihydrolipoyllysine + Thiamin diphosphate (R03270, EC 1.2.4.1). Catalysed by pyruvate dehydrogenase E1 component subunit alpha: pdhA; pyruvate dehydrogenase E1 component subunit beta: pdhB.
Step 3: [Dihydrolipoyllysine-residue acetyltransferase] S-acetyldihydrolipoyllysine <=> Acetyl-CoA + Enzyme N6-(dihydrolipoyl)lysine. Acetyl-CoA + Enzyme N6-(dihydrolipoyl)lysine <=> CoA + [Dihydrolipoyllysine-residue acetyltransferase] S-acetyldihydrolipoyllysine (R02569, EC 2.3.1.12). Catalysed by pyruvate dehydrogenase E2 component (dihydrolipoyllysine-residue acetyltransferase): pdhC (RJP_0528).
  Alternative to steps 1-3: Pyruvate => Acetyl-CoA. Pyruvate + CoA + NAD+ <=> Acetyl-CoA + CO2 + NADH + H+ (R00209, EC 1.2.1.104). Catalysed by pyruvate dehydrogenase E1 component subunit alpha: pdhA; pyruvate dehydrogenase E1 component subunit beta: pdhB; dihydrolipoyl dehydrogenase: lpdA2, pdhD; pyruvate dehydrogenase E2 component (dihydrolipoyllysine-residue acetyltransferase): pdhC.
Step 4: Enzyme N6-(dihydrolipoyl)lysine <=> Enzyme N6-(lipoyl)lysine. Reaction R07618 (lpdA2, pdhD), as in step 6 of reaction sequence 1.

This pathway is Citrate cycle (TCA cycle) - Rickettsia japonica.
KEGG pathway rja00020
Class: Metabolism > Carbohydrate metabolism

The citrate cycle (TCA cycle, Krebs cycle) is an important aerobic pathway for the final steps of the oxidation of carbohydrates and fatty acids. The cycle starts with acetyl-CoA, the activated form of acetate, derived from glycolysis and pyruvate oxidation for carbohydrates and from beta oxidation of fatty acids. The two-carbon acetyl group in acetyl-CoA is transferred to the four-carbon compound of oxaloacetate to form the six-carbon compound of citrate. In a series of reactions two carbons in citrate are oxidized to CO2 and the reaction pathway supplies NADH for use in the oxidative phosphorylation and other metabolic processes. The pathway also supplies important precursor metabolites including 2-oxoglutarate. At the end of the cycle the remaining four-carbon part is transformed back to oxaloacetate. According to the genome sequence data, many organisms seem to lack genes for the full cycle, but contain genes for specific segments.

## Modules complete in this genome
  Citrate cycle, first carbon oxidation, oxaloacetate => 2-oxoglutarate (M00010)
  Citrate cycle, second carbon oxidation, 2-oxoglutarate => oxaloacetate (M00011)
  Citrate cycle (TCA cycle, Krebs cycle) (M00009)
  Pyruvate oxidation, pyruvate => acetyl-CoA (M00307)
